Purine and Pyrimidine Biosynthesis in Labrenzia alba CECT 7551
Subsystem of EMBL GEMs Labrenzia alba CECT 7551, a genome-scale metabolic model of Labrenzia alba CECT 7551. It holds 25 reactions and 26 genes.
The model file names no subsystems; reactions are grouped by the subsystem or pathway that their identifiers have in BiGG, VMH, KEGG or MetaCyc, so a group may be only a fragment of its pathway.

1. Adenylosuccinate synthase (ADSS), EC 6.3.4.4
   L-Aspartate + GTP + IMP → N6-(1,2-Dicarboxyethyl)-AMP + GDP + 2 H+ + Phosphate  (cytosol)
   Genes: WP_055677597.1

2. Adenylsuccinate lyase (ADSL1r), EC 4.3.2.2
   N6-(1,2-Dicarboxyethyl)-AMP ⇌ AMP + Fumarate  (cytosol)
   Genes: WP_055674194.1

3. Adenylosuccinate lyase (ADSL2r), EC 4.3.2.2
   (S)-2-[5-Amino-1-(5-phospho-D-ribosyl)imidazole-4-carboxamido]succinate ⇌ 5-Amino-1-(5-Phospho-D-ribosyl)imidazole-4-carboxamide + Fumarate  (cytosol)
   Genes: WP_055674194.1

4. Phosphoribosylaminoimidazolecarboxamide formyltransferase (AICART), EC 2.1.2.3
   10-Formyltetrahydrofolate + 5-Amino-1-(5-Phospho-D-ribosyl)imidazole-4-carboxamide ⇌ 5-Formamido-1-(5-phospho-D-ribosyl)imidazole-4-carboxamide + 5,6,7,8-Tetrahydrofolate  (cytosol)
   Genes: WP_055677798.1

5. IMP cyclohydrolase (IMPC), EC 3.5.4.10
   H2O + IMP ⇌ 5-Formamido-1-(5-phospho-D-ribosyl)imidazole-4-carboxamide  (cytosol)
   Genes: WP_055677798.1

6. Phosphoribosylglycinamide formyltransferase (GARFT), EC 2.1.2.2
   10-Formyltetrahydrofolate + N1-(5-Phospho-D-ribosyl)glycinamide ⇌ N2-Formyl-N1-(5-phospho-D-ribosyl)glycinamide + H+ + 5,6,7,8-Tetrahydrofolate  (cytosol)
   Genes: WP_055676677.1 or WP_055677290.1

7. Phosphoribosylformylglycinamidine synthase (PRFGS), EC 6.3.5.3
   ATP + N2-Formyl-N1-(5-phospho-D-ribosyl)glycinamide + L-Glutamine + H2O → ADP + 2-(Formamido)-N1-(5-phospho-D-ribosyl)acetamidine + L-Glutamate + H+ + Phosphate  (cytosol)
   Genes: WP_055674182.1 or WP_055674434.1

8. Phosphoribosylaminoimidazole synthase (PRAIS), EC 6.3.3.1
   ATP + 2-(Formamido)-N1-(5-phospho-D-ribosyl)acetamidine → ADP + 5-amino-1-(5-phospho-D-ribosyl)imidazole + 2 H+ + Phosphate  (cytosol)
   Genes: WP_055676990.1

9. Phosphoribosylaminoimidazole carboxylase (AIRC2), EC 6.3.4.18
   5-amino-1-(5-phospho-D-ribosyl)imidazole + ATP + Bicarbonate → 5-phosphoribosyl-5-carboxyaminoimidazole + ADP + H+ + Phosphate  (cytosol)
   Genes: WP_055677651.1

10. Phosphoribosylaminoimidazole carboxylase (mutase rxn) (AIRC3), EC 5.4.99.18
   5-amino-1-(5-phospho-D-ribosyl)imidazole-4-carboxylate ⇌ 5-phosphoribosyl-5-carboxyaminoimidazole  (cytosol)
   Genes: WP_055677650.1

11. Aspartate carbamoyltransferase (ASPCT), EC 2.1.3.2
   L-Aspartate + Carbamoyl phosphate → N-Carbamoyl-L-aspartate + H+ + Phosphate  (cytosol)
   Genes: WP_055676985.1

12. Dihydroorotase (DHORTS), EC 3.5.2.3
   (S)-Dihydroorotate + H2O ⇌ N-Carbamoyl-L-aspartate + H+  (cytosol)
   Genes: WP_055675321.1 or WP_082436769.1

13. CTP synthase (glutamine) (CTPS2), EC 6.3.4.2
   ATP + L-Glutamine + H2O + UTP → ADP + CTP + L-Glutamate + 2 H+ + Phosphate  (cytosol)
   Genes: WP_055677348.1

14. Dihydoorotic acid dehydrogenase (quinone8) (DHORD2)
   (S)-Dihydroorotate + Ubiquinone-8 → Orotate + Ubiquinol-8  (cytosol)
   Genes: WP_055678372.1

15. Orotate phosphoribosyltransferase (ORPT), EC 2.4.2.10
   Orotidine 5'-phosphate + Diphosphate ⇌ Orotate + 5-Phospho-alpha-D-ribose 1-diphosphate  (cytosol)
   Genes: WP_055676868.1

16. Glutamine phosphoribosyldiphosphate amidotransferase (GLUPRT), EC 2.4.2.14
   L-Glutamine + H2O + 5-Phospho-alpha-D-ribose 1-diphosphate → L-Glutamate + Diphosphate + 5-Phospho-beta-D-ribosylamine  (cytosol)
   Genes: WP_055676718.1

17. Phosphoribosylglycinamide synthase (PRAGSr), EC 6.3.4.13
   ATP + Glycine + 5-Phospho-beta-D-ribosylamine ⇌ ADP + N1-(5-Phospho-D-ribosyl)glycinamide + H+ + Phosphate  (cytosol)
   Genes: WP_055675422.1 or WP_055676990.1 or WP_055678822.1

18. Dihydroorotic acid (menaquinone-8) (DHORD5)
   (S)-Dihydroorotate + Menaquinone 8 → Menaquinol 8 + Orotate  (cytosol)
   Genes: WP_055678372.1

19. Dihydoorotic acid dehydrogenase  irreversible (DHORDi), EC 1.3.99.11
   (S)-Dihydroorotate + O2 → Hydrogen peroxide + Orotate  (cytosol)
   Genes: WP_055678372.1

20. IMP dehydrogenase (IMPD), EC 1.1.1.205
   H2O + IMP + NAD+ → H+ + NADH + Xanthosine 5'-phosphate  (cytosol)
   Genes: WP_055676340.1 or WP_055676820.1

21. GMP synthase (GMPS), EC 6.3.5.2
   ATP + Ammonium + Xanthosine 5'-phosphate → AMP + GMP + 2 H+ + Diphosphate  (cytosol)
   Genes: WP_055679305.1

22. Guanylate kinase  GMPdATP (GK2), EC 2.7.4.8
   DATP + GMP ⇌ DADP + GDP  (cytosol)
   Genes: WP_055676698.1

23. GMP synthase (GMPS2), EC 6.3.5.2
   ATP + L-Glutamine + H2O + Xanthosine 5'-phosphate → AMP + L-Glutamate + GMP + 2 H+ + Diphosphate  (cytosol)
   Genes: WP_055676337.1 or WP_055679305.1

24. Orotidine-5'-phosphate decarboxylase (OMPDC), EC 4.1.1.23
   H+ + Orotidine 5'-phosphate → CO2 + UMP  (cytosol)
   Genes: WP_055679460.1

25. Phosphoribosylaminoimidazolesuccinocarboxamide synthase (PRASCSi), EC 6.3.2.6
   5-amino-1-(5-phospho-D-ribosyl)imidazole-4-carboxylate + L-Aspartate + ATP → (S)-2-[5-Amino-1-(5-phospho-D-ribosyl)imidazole-4-carboxamido]succinate + ADP + H+ + Phosphate  (cytosol)
   Genes: WP_055674185.1

Genes: WP_055674194.1, WP_055677597.1, WP_055677798.1, WP_055677651.1, WP_055677650.1, WP_055676985.1, WP_055677348.1, WP_055678372.1, WP_055675321.1, WP_082436769.1, WP_055676677.1, WP_055677290.1, WP_055676698.1, WP_055676718.1, WP_055679305.1, WP_055676337.1, WP_055676340.1, WP_055676820.1, WP_055679460.1, WP_055676868.1, WP_055675422.1, WP_055676990.1, WP_055678822.1, WP_055674185.1, WP_055674182.1, WP_055674434.1